Cationic antimicrobial peptide (CAMP) resistance - Desulfovibrio mangrovi
KEGG pathway psyf01503
Organism: Desulfovibrio mangrovi (Prokaryotes > Bacteria > Thermodesulfobacteriota > Desulfovibrio)
The steps and any description are KEGG's general ones. This genome's genes are matched to them by orthology.
Only part of this genome's gene assignments is listed here.
Class: Human Diseases > Drug resistance: antimicrobial

Cationic antimicrobial peptides (CAMPs) play an important role in host defense against microbial infection and are key components of the innate immune response. These are found among all classes of life ranging from prokaryotes to humans. In addition to the natural peptides, thousands of synthetic variants have been produced. CAMPs weaken the integrity of the bacterial inner and outer membranes and subsequently kill bacterial cells. On the other hand, bacteria have developed a number of mechanisms against CAMPs. These resistance mechanisms include decreased affinity to CAMPs by substitution of anionic cell surface constituents with cationic molecules; biosynthesis and crosslinking of cell envelope components; external trapping mechanisms that bind or neutralize the CAMPs by direct secretion of proteins, or the release of CAMPs binding molecules from the host cell surface; membrane efflux pumps; and production of peptidases.

Interactions and regulation (reference wiring, genes placed by orthology)
- lpxA activates KDO2-lipid A.

Genes
- lpxA (N1030_07925): acyl-ACP--UDP-N-acetylglucosamine O-acyltransferase [K00677; EC 2.3.1.129]
- N1030_08225: efflux RND transporter periplasmic adaptor subunit [K03585]
- N1030_05030: DegQ family serine endoprotease [K04771; EC 3.4.21.107]
